One subsystem of Gut microbiome atlas model msp_0786, a genome-scale metabolic model of unclassified Muribaculaceae (metagenomic species pangenome msp_0786): 48 reactions.
The model file names no subsystems; reactions are grouped by the subsystem or pathway that their identifiers have in BiGG, VMH, KEGG or MetaCyc, so a group may be only a fragment of its pathway.

reaction | equation | compartment | EC | gene rule | PMID
rxn00107 | ATP + 2'-Deoxy-5-hydroxymethylcytidine-5'-diphosphate <=> ADP + 2'-Deoxy-5-hydroxymethylcytidine-5'-triphosphate | cytosol | 2.7.4.6 | - | -
ATP:nucleoside-diphosphate phosphatransferase | ATP + UDP <=> ADP + UTP | cytosol | 2.7.4.6 | - | -
UTP:cytidine 5'-phosphotransferase | UTP + Cytidine => UDP + CMP | cytosol | 2.7.1.48 | - | -
UTP:ammonia ligase(ADP-forming) | ATP + NH3 + UTP <=> ADP + Phosphate + CTP + 2 H+ | cytosol | 6.3.4.2 | - | -
ATP:nucleoside-diphosphate phosphatransferase | ATP + CDP <=> ADP + CTP | cytosol | 2.7.4.6 | - | -
UTP:ammonia ligase(ADP-forming) | H2O + ATP + L-Glutamine + UTP => ADP + Phosphate + L-Glutamate + CTP + 2 H+ | cytosol | 6.3.4.2 | - | -
UTP:uridine 5'-phosphotransferase | UTP + Uridine => UDP + UMP | cytosol | 2.7.1.48 | - | -
ATP:nucleoside-phosphate phosphotransferase | ATP + UMP <=> ADP + UDP | cytosol | 2.7.4.4, 2.7.4.14, 2.7.4.22, 2.7.4.- | - | -
Uridine 5'-monophosphate phosphohydrolase | H2O + UMP => Phosphate + H+ + Uridine | cytosol | 3.1.3.5, 3.1.3.5 | - | -
ATP:uridine 5'-phosphotransferase | ATP + Uridine => ADP + UMP | cytosol | 2.7.1.48 | - | -
Orotidine-5'-phosphate carboxy-lyase | H+ + Orotidylic acid <=> CO2 + UMP | cytosol | 4.1.1.23 | - | -
GTP:uridine 5'-phosphotransferase | GTP + Uridine => GDP + UMP | cytosol | 2.7.1.48 | - | -
ITP:uridine 5'-phosphotransferase | ITP + Uridine => IDP + UMP | cytosol | 2.7.1.48 | - | -
Uridine:orthophosphate ribosyltransferase | Phosphate + H+ + Uridine <=> Uracil + Ribose 1-phosphate | cytosol | 2.4.2.2, 2.4.2.3 | - | -
UMP:pyrophosphate phosphoribosyltransferase | Uracil + PRPP => PPi + UMP | cytosol | 2.4.2.9 | - | -
deoxyuridine:orthophosphate 2-deoxy-D-ribosyltransferase | Phosphate + H+ + Deoxyuridine <=> Uracil + deoxyribose-1-phosphate | cytosol | 2.4.2.1, 2.4.2.4, 2.4.2.23, 2.4.2.2 | - | -
dGTP:uridine 5'-phosphotransferase | dGTP + Uridine => UMP + dGDP | cytosol | 2.7.1.48 | - | -
dUTP:uridine 5'-phosphotransferase | Uridine + dUTP => UMP + dUDP | cytosol | 2.7.1.48 | - | -
ATP:dTMP phosphotransferase | ATP + dUMP <=> ADP + dUDP | cytosol | 2.7.4.4, 2.7.4.9 | - | -
ATP:nucleoside-diphosphate phosphatransferase | ATP + dUDP <=> ADP + dUTP | cytosol | 2.7.4.6 | - | -
dUTP nucleotidohydrolase | H2O + dUTP => PPi + dUMP | cytosol | 3.6.1.19, 3.6.1.23 | - | -
5'-nucleotidase (dUMP) | H2O + dUMP => Phosphate + H+ + Deoxyuridine | cytosol | 3.1.3.5, 3.1.3.5 | - | -
ATP:deoxyuridine 5'-phosphotransferase | ATP + Deoxyuridine => ADP + dUMP | cytosol | 2.7.1.21 | - | -
dUTP:cytidine 5'-phosphotransferase | dUTP + Cytidine => CMP + dUDP | cytosol | 2.7.1.48 | - | -
Ribonucleotide reductase: UTP | UTP + trdrd => H2O + dUTP + trdox | cytosol | 1.17.4.2 | - | -
Cytidine-5'-monophosphate phosphoribo(deoxyribo)hydrolase | H2O + CMP <=> ribose-5-phosphate + Cytosine | cytosol | 3.2.2.10 | - | -
Cytidine-5'-monophosphate phosphohydrolase | H2O + CMP => Phosphate + H+ + Cytidine | cytosol | 3.1.3.5, 3.1.3.5 | - | -
ATP:cytidine 5'-phosphotransferase | ATP + Cytidine => ADP + CMP | cytosol | 2.7.1.48 | - | -
GTP:cytidine 5'-phosphotransferase | GTP + Cytidine => GDP + CMP | cytosol | 2.7.1.48 | - | -
ITP:cytidine 5'-phosphotransferase | ITP + Cytidine => CMP + IDP | cytosol | 2.7.1.48 | - | -
Cytidine aminohydrolase | H2O + H+ + Cytidine => NH3 + Uridine | cytosol | 3.5.4.5 | - | -
dGTP:cytidine 5'-phosphotransferase | dGTP + Cytidine => CMP + dGDP | cytosol | 2.7.1.48 | - | -
ATP:CMP phosphotransferase | ATP + CMP <=> ADP + CDP | cytosol | 2.7.4.14 | - | -
Carbon-dioxide:L-glutamine amido-ligase (ADP-forming, | H2O + 2 ATP + L-Glutamine + H2CO3 => 2 ADP + Phosphate + L-Glutamate + H+ + Carbamoylphosphate | cytosol | 6.3.5.5 | - | -
Carbamoyl-phosphate:L-aspartate carbamoyltransferase | L-Aspartate + Carbamoylphosphate => Phosphate + 2 H+ + N-Carbamoyl-L-aspartate | cytosol | 2.1.3.2 | - | -
(S)-Dihydroorotate amidohydrolase | H2O + S-Dihydroorotate <=> H+ + N-Carbamoyl-L-aspartate | cytosol | 3.5.2.3 | - | -
N-Carbamoyl-beta-alanine amidohydrolase | H2O + 2 H+ + 3-Ureidopropanoate => CO2 + NH3 + beta-Alanine | cytosol | 3.5.1.6 | - | -
(S)-Dihydroorotate:(acceptor) oxidoreductase | NADH + H+ + Orotate => NAD + S-Dihydroorotate | cytosol | 1.3.1.14, 1.3.99.11, 1.3.3.2 | - | -
Orotidine-5'-phosphate:pyrophosphate phosphoribosyltransferase | PRPP + Orotate => PPi + Orotidylic acid | cytosol | 2.4.2.10 | - | -
ATP:dTMP phosphotransferase | ATP + dTMP <=> ADP + dTDP | cytosol | 2.7.4.12, 2.7.4.9 | - | -
Deoxycytidine aminohydrolase | H2O + H+ + Deoxycytidine => NH3 + Deoxyuridine | cytosol | 3.5.4.14, 3.5.4.5 | - | -
2',3'-Cyclic UMP 3'-nucleotidohydrolase | H2O + 2',3'-Cyclic UMP => 3'-UMP | cytosol | 3.1.4.16 | - | -
Uridine 3'-monophosphate phosphohydrolase | H2O + 3'-UMP => Phosphate + H+ + Uridine | cytosol | 3.1.3.6 | - | -
2',3'-Cyclic CMP 3'-nucleotidohydrolase | H2O + 2',3'-Cyclic CMP => 3'-CMP | cytosol | 3.1.4.16 | - | -
Cytidine 3'-phosphate phosphohydrolase | H2O + 3'-CMP => Phosphate + H+ + Cytidine | cytosol | 3.1.3.6 | - | -
3-Ureidoisobutyrate amidohydrolase | H2O + 2 H+ + 3-Ureidoisobutyrate => CO2 + NH3 + 3-Aminoisobutanoate | cytosol | 3.5.1.6 | - | -
TRDR | NADP + trdrd => NADPH + H+ + trdox | cytosol | 1.6.4.5, 1.8.1.9 | - | -
2'-Deoxyuridine 5'-diphosphate:oxidized-thioredoxin | UDP + trdrd => H2O + dUDP + trdox | cytosol | 1.17.4.1 | - | -

Subsystem: Pyrimidine metabolism